Organism: Selaginella moellendorffii
Source: MapMan bin assignment (PLAZA 5.0)

Subunit a (1):
SMO086G0032

Subunit b (1):
SMO086G0010

Subunit b_ (1):
SMO347G0047

Subunit c (1):
SMO086G0011

MapMan bin: Photosynthesis > photophosphorylation > ATP synthase complex > membrane CF0 subcomplex
Identifier: 1.1.9.1
Parent bin: Photosynthesis > photophosphorylation > ATP synthase complex
Child terms with annotated genes: Photosynthesis > photophosphorylation > ATP synthase complex > membrane CF0 subcomplex > subunit a (1); Photosynthesis > photophosphorylation > ATP synthase complex > membrane CF0 subcomplex > subunit b (1); Photosynthesis > photophosphorylation > ATP synthase complex > membrane CF0 subcomplex > subunit b_ (1); Photosynthesis > photophosphorylation > ATP synthase complex > membrane CF0 subcomplex > subunit c (1)
